Organism: Lentzea flaviverrucosa. Proteins placed by automatic annotation (unreviewed entries).

Member: glucose-1-phosphate adenylyltransferase (EC 2.7.7.27). Genes: glgC (SAMN05216195_104471, A0A1H9MQI1)
  alpha-D-glucose 1-phosphate + ATP + H(+) = ADP-alpha-D-glucose + diphosphate [RHEA:12120]
Member: maltokinase (EC 2.7.1.175). Genes: SAMN05216195_106226 (A0A1H9REF0)
  D-maltose + ATP = alpha-maltose 1-phosphate + ADP + H(+) [RHEA:31915]
Other members. Genes: glgB (SAMN05216195_106227, A0A1H9REI8)

Pathway: glycogen biosynthesis (glycan biosynthesis) in Lentzea flaviverrucosa.
